Organism: Olea europaea
Source: MapMan bin assignment (PLAZA 5.0)

Genes assigned to this bin (2):
- Oeu009988.1
- Oeu059576.4

MapMan bin: Coenzyme metabolism > NAD/NADP biosynthesis > NAD synthase
Identifier: 7.9.4
Parent bin: Coenzyme metabolism > NAD/NADP biosynthesis
